A KEGG organism pathway
Organism: Nonlabens ulvanivorans (Prokaryotes > Bacteria > Bacteroidota > Nonlabens)
Derived from the reference map by orthology, which does not show that the pathway is active here.
Only part of this genome's gene assignments is listed here.

Reactions:
* 2-Oxo-3-hydroxy-4-phosphobutanoate <=> O-Phospho-4-hydroxy-L-threonine. O-Phospho-4-hydroxy-L-threonine + 2-Oxoglutarate <=> 2-Oxo-3-hydroxy-4-phosphobutanoate + L-Glutamate (R05085, EC 2.6.1.52). Catalysed by phosphoserine aminotransferase: serC (R1T42_04475).
* 3-Amino-2-oxopropyl phosphate => Pyridoxine phosphate. 3-Amino-2-oxopropyl phosphate + 1-Deoxy-D-xylulose 5-phosphate <=> Pyridoxine phosphate + Orthophosphate + 2 H2O (R05838, EC 2.6.99.2). Catalysed by pyridoxine 5-phosphate synthase: R1T42_10810.
* Pyridoxine phosphate => Pyridoxal phosphate. Pyridoxine phosphate + Oxygen <=> Hydrogen peroxide + Pyridoxal phosphate (R00278, EC 1.4.3.5). Catalysed by pyridoxamine 5'-phosphate oxidase: pdxH (R1T42_05640), R1T42_06845.
* Pyridoxine <=> Pyridoxal. Pyridoxine + Oxygen <=> Pyridoxal + Hydrogen peroxide (R01711, EC 1.4.3.5). Catalysed by pyridoxamine 5'-phosphate oxidase: pdxH, R1T42_06845.
* Pyridoxamine phosphate => Pyridoxal phosphate. Pyridoxamine phosphate + H2O + Oxygen <=> Pyridoxal phosphate + Ammonia + Hydrogen peroxide (R00277, EC 1.4.3.5). Catalysed by pyridoxamine 5'-phosphate oxidase: pdxH, R1T42_06845.
* Pyridoxamine <=> Pyridoxal. Pyridoxamine + H2O + Oxygen <=> Pyridoxal + Ammonia + Hydrogen peroxide (R01710, EC 1.4.3.5). Catalysed by pyridoxamine 5'-phosphate oxidase: pdxH, R1T42_06845.

The pathway described above: Vitamin B6 metabolism - Nonlabens ulvanivorans
KEGG pathway nul00750
Class: Metabolism > Metabolism of cofactors and vitamins
